Protoporphyrin-IX biosynthesis in Pelodictyon luteolum DSM 273

Class: Porphyrin-containing compound metabolism. Proteins placed by automatic annotation (unreviewed entries).

Sub-pathway: coproporphyrinogen-III from 5-aminolevulinate
Step 1 of 4: porphobilinogen synthase (EC 4.2.1.24). Genes: Plut_1435 (Q3B2Y7)
  2 5-aminolevulinate = porphobilinogen + 2 H2O + H(+) [RHEA:24064]

Sub-pathway: protoporphyrinogen-IX from coproporphyrinogen-III (AdoMet route)
Step 1 of 1: coproporphyrinogen dehydrogenase (EC 1.3.98.3). Genes: Plut_1579 (Q3B2J8)
  coproporphyrinogen III + 2 S-adenosyl-L-methionine = protoporphyrinogen IX + 2 5'-deoxyadenosine + 2 L-methionine + 2 CO2 [RHEA:15425]

Not placed at a step:
Other members. Genes: Plut_1428 (Q3B2Z4)
